Organism: Ruminiclostridium hungatei. Proteins placed by automatic annotation (unreviewed entries).

Sub-pathway: biotin from 7,8-diaminononanoate
Step 2 of 2: biotin synthase (EC 2.8.1.6). Genes: bioB_3 (CLHUN_34800, A0A1V4SFL2)
  (4R,5S)-dethiobiotin + (sulfur carrier)-SH + 2 reduced [2Fe-2S]-[ferredoxin] + 2 S-adenosyl-L-methionine = (sulfur carrier)-H + biotin + 2 5'-deoxyadenosine + 2 L-methionine + 2 oxidized [2Fe-2S]-[ferredoxin] [RHEA:22060]

Pathway: biotin biosynthesis (cofactor biosynthesis) in Ruminiclostridium hungatei.
